MapMan bin: Chromatin organisation > nucleosome remodeling > other chromatin remodeling activities > Rad5/16-like group
Species: Oryza sativa Japonica Group
Database: MapMan bin assignment (MapMan store resource 541)
Identifier: 12.4.8.3
Parent bin: Chromatin organisation > nucleosome remodeling > other chromatin remodeling activities
Child terms with annotated genes: Chromatin organisation > nucleosome remodeling > other chromatin remodeling activities > Rad5/16-like group > chromatin remodeling factor (Rad5) (5); Chromatin organisation > nucleosome remodeling > other chromatin remodeling activities > Rad5/16-like group > chromatin remodeling factor (Rad5-like) (1); Chromatin organisation > nucleosome remodeling > other chromatin remodeling activities > Rad5/16-like group > chromatin remodeling factor (Ris1) (3)

Chromatin organisation > nucleosome remodeling > other chromatin remodeling activities > Rad5/16-like group > chromatin remodeling factor (Rad5) (5):
LOC4329524 LOC4335086 LOC4337089 LOC4344076 LOC4344820

Chromatin organisation > nucleosome remodeling > other chromatin remodeling activities > Rad5/16-like group > chromatin remodeling factor (Rad5-like) (1):
LOC4343361

Chromatin organisation > nucleosome remodeling > other chromatin remodeling activities > Rad5/16-like group > chromatin remodeling factor (Ris1) (3):
LOC4326436, LOC4337089, LOC4344820
